Thiamine metabolism - Candidatus Nitrosopumilus sediminis
KEGG pathway nir00730
Organism: Candidatus Nitrosopumilus sediminis (Prokaryotes > Archaea > Nitrososphaerota > Nitrosopumilus)
Genes are placed on KEGG's reference pathway by orthology. The organism may not use every step.
Class: Metabolism > Metabolism of cofactors and vitamins

[Thiamine biosynthesis, archaea, AIR (+ NAD+) => TMP/TPP (module M00896, complete in this genome)]
1) Glycine + NAD+ => ADP-5-ethyl-4-methylthiazole-2-carboxylate. NAD+ + Glycine + Hydrogen sulfide <=> Nicotinamide + ADP-5-ethyl-4-methylthiazole-2-carboxylate + 3 H2O (R12026, EC 2.4.2.59). Catalysed by sulfide-dependent adenosine diphosphate thiazole synthase: NSED_03435.
2) ADP-5-ethyl-4-methylthiazole-2-carboxylate => 2-(2-Carboxy-4-methylthiazol-5-yl)ethyl phosphate. Reaction R10711. No gene is listed for this step.
3) New starting compound: Aminoimidazole ribotide => 4-Amino-2-methyl-5-(phosphooxymethyl)pyrimidine. Aminoimidazole ribotide + S-Adenosyl-L-methionine <=> 4-Amino-2-methyl-5-(phosphooxymethyl)pyrimidine + 5'-Deoxyadenosine + L-Methionine + Formate + CO (R03472, EC 4.1.99.17). Catalysed by phosphomethylpyrimidine synthase: NSED_02750.
4) 4-Amino-2-methyl-5-(phosphooxymethyl)pyrimidine => 4-Amino-5-hydroxymethyl-2-methylpyrimidine diphosphate. ATP + 4-Amino-2-methyl-5-(phosphooxymethyl)pyrimidine <=> ADP + 4-Amino-5-hydroxymethyl-2-methylpyrimidine diphosphate (R04509, EC 2.7.4.7). Catalysed by hydroxymethylpyrimidine kinase / phosphomethylpyrimidine kinase / thiamine-phosphate diphosphorylase: NSED_02730.
5) 4-Amino-5-hydroxymethyl-2-methylpyrimidine diphosphate + 2-(2-Carboxy-4-methylthiazol-5-yl)ethyl phosphate => Thiamin monophosphate. 4-Amino-5-hydroxymethyl-2-methylpyrimidine diphosphate + 2-(2-Carboxy-4-methylthiazol-5-yl)ethyl phosphate <=> Thiamin monophosphate + Diphosphate + CO2 (R10712, EC 2.5.1.3). Catalysed by hydroxymethylpyrimidine kinase / phosphomethylpyrimidine kinase / thiamine-phosphate diphosphorylase: NSED_02730.
6) Thiamin monophosphate => Thiamin diphosphate. ATP + Thiamin monophosphate <=> ADP + Thiamin diphosphate (R00617, EC 2.7.4.16). Catalysed by thiamine-monophosphate kinase: NSED_07960.

[Thiamine salvage pathway, HMP/HET => TMP (module M00899, partly present)]
1) 5-(2-Hydroxyethyl)-4-methylthiazole => 4-Methyl-5-(2-phosphooxyethyl)thiazole. Reaction R04448. No gene is listed for this step.
2) New starting compound: 4-Amino-5-hydroxymethyl-2-methylpyrimidine => 4-Amino-2-methyl-5-(phosphooxymethyl)pyrimidine. ATP + 4-Amino-5-hydroxymethyl-2-methylpyrimidine <=> ADP + 4-Amino-2-methyl-5-(phosphooxymethyl)pyrimidine (R03471, EC 2.7.1.49). Catalysed by hydroxymethylpyrimidine kinase / phosphomethylpyrimidine kinase / thiamine-phosphate diphosphorylase: NSED_02730.
3) 4-Amino-2-methyl-5-(phosphooxymethyl)pyrimidine => 4-Amino-5-hydroxymethyl-2-methylpyrimidine diphosphate. Reaction R04509 (NSED_02730), as in step 4 of module M00896.
4) 4-Amino-5-hydroxymethyl-2-methylpyrimidine diphosphate + 4-Methyl-5-(2-phosphooxyethyl)thiazole => Thiamin monophosphate. 4-Amino-5-hydroxymethyl-2-methylpyrimidine diphosphate + 4-Methyl-5-(2-phosphooxyethyl)thiazole <=> Diphosphate + Thiamin monophosphate (R03223, EC 2.5.1.3). Catalysed by hydroxymethylpyrimidine kinase / phosphomethylpyrimidine kinase / thiamine-phosphate diphosphorylase: NSED_02730.

[Further reactions]
* Thiamin diphosphate => Thiamin triphosphate. Thiamin diphosphate + ADP <=> Thiamin triphosphate + AMP (R11319, EC 2.7.4.3). Catalysed by adenylate kinase: NSED_01950.
* [Enzyme]-cysteine + L-Cysteine => [Enzyme]-S-sulfanylcysteine. [Enzyme]-cysteine + L-Cysteine <=> [Enzyme]-S-sulfanylcysteine + L-Alanine (R07460, EC 2.8.1.7). Catalysed by cysteine desulfurase: NSED_01640.

[Compounds on the reference map, across all species]
NAD+; Pyridoxal phosphate; Pyruvate; Glycine; Thiamin diphosphate; L-Tyrosine; L-Cysteine; D-Glyceraldehyde 3-phosphate; Thiamine; Thiamin monophosphate; 4-Amino-5-hydroxymethyl-2-methylpyrimidine; Thiamine acetic acid; Thiamin triphosphate; Aminoimidazole ribotide; 5-(2-Hydroxyethyl)-4-methylthiazole; 4-Methyl-5-(2-phosphooxyethyl)thiazole; 4-Amino-2-methyl-5-(phosphooxymethyl)pyrimidine; 4-Amino-5-hydroxymethyl-2-methylpyrimidine diphosphate; Thiamine aldehyde; 1-Deoxy-D-xylulose 5-phosphate; Iminoglycine; Sulfur-carrier protein; [Enzyme]-cysteine; [Enzyme]-S-sulfanylcysteine; Adenylyl-[sulfur-carrier protein]; Thiocarboxy-[sulfur-carrier protein]; N-Formyl-4-amino-5-aminomethyl-2-methylpyrimidine; 2-[(2R,5Z)-2-Carboxy-4-methylthiazol-5(2H)-ylidene]ethyl phosphate; 2-(2-Carboxy-4-methylthiazol-5-yl)ethyl phosphate; 4-Amino-5-aminomethyl-2-methylpyrimidine; ADP-5-ethyl-4-methylthiazole-2-carboxylate

[Modules complete in this genome]
* Thiamine biosynthesis, archaea, AIR (+ NAD+) => TMP/TPP (M00896)

[Related pathways]
* Glycolysis / Gluconeogenesis; Purine metabolism; Glycine, serine and threonine metabolism; Cysteine and methionine metabolism; Phenylalanine, tyrosine and tryptophan biosynthesis; Vitamin B6 metabolism
